DNA replication in Candidatus Pseudothioglobus singularis PS1

Class: Genetic information processing. Proteins placed by automatic annotation (unreviewed entries).

Member: ribonucleoside-diphosphate reductase (EC 1.17.4.1). Genes: W908_04310 (A0A0M3T1Y2)
  a 2'-deoxyribonucleoside 5'-diphosphate + [thioredoxin]-disulfide + H2O = a ribonucleoside 5'-diphosphate + [thioredoxin]-dithiol [RHEA:23252]
Other members. Genes: W908_04305 (A0A0M4L434)
